AGORA2 Staphylococcus succinus subsp casei DSM 15096: Tryptophan metabolism
Organism: Staphylococcus succinus subsp casei DSM 15096
9 reactions and 10 genes.

reaction | equation | compartment | EC | gene rule | PMID
ACACT1r: Acetyl Coenzyme A C-Acetyltransferase | 2 Acetyl-CoA <-> Acetoacetyl-CoA + CoA | cytosol | 2.3.1.9 | (CD110_RS05960 or CD110_RS07220 or CD110_RS03620) or (CD110_RS03620 or CD110_RS07220) | -
ANS: anthranilate synthase | chorismate + L-glutamine -> anthranilate + L-glutamate + H+ + Pyruvate | cytosol | 4.1.3.27 | CD110_RS12120 and CD110_RS12115 | -
ANPRT: anthranilate phosphoribosyltransferase | anthranilate + 5-Phospho-alpha-D-ribose 1-diphosphate -> Diphosphate + N-(5-Phospho-D-ribosyl)anthranilate | cytosol | 2.4.2.18 | CD110_RS12110 | -
PRAI: phosphoribosylanthranilate isomerase | N-(5-Phospho-D-ribosyl)anthranilate <-> 1-(2-Carboxyphenylamino)-1-deoxy-D-ribulose 5-phosphate | cytosol | 5.3.1.24 | CD110_RS12100 | -
IGPS: indole-3-glycerol-phosphate synthase | 1-(2-Carboxyphenylamino)-1-deoxy-D-ribulose 5-phosphate + H+ -> C-(3-Indolyl)-glycerol 3-phosphate + CO2 + H2O | cytosol | 4.1.1.48 | CD110_RS12105 | -
TRPS1: tryptophan synthase (indoleglycerol phosphate) | C-(3-Indolyl)-glycerol 3-phosphate + L-serine -> Glyceraldehyde 3-phosphate + H2O + L-tryptophan | cytosol | 4.2.1.20 | CD110_RS12095 and CD110_RS12090 | -
TRPS3r: (1S,2R)-1-C-(indol-3-yl)glycerol 3-phosphate | C-(3-Indolyl)-glycerol 3-phosphate <-> Glyceraldehyde 3-phosphate + Indole | cytosol | 4.2.1.20 | CD110_RS12095 and CD110_RS12090 | -
TRPS2: tryptophan synthase (indole) | Indole + L-serine -> H2O + L-tryptophan | cytosol | 4.2.1.122, 4.2.1.20 | CD110_RS12095 and CD110_RS12090 | -
ANS2: anthranilate synthase 2 | chorismate + Ammonium -> anthranilate + H2O + H+ + Pyruvate | cytosol | 4.1.3.27 | CD110_RS12115 and CD110_RS12120 | -